One subsystem of AGORA2 Olegusella massiliensis DSM 101849, a genome-scale metabolic model of Olegusella massiliensis DSM 101849, version 2.01: 5 reactions.
Reactions are grouped by the subsystem they have in other AGORA2 strains.

1. Cobinamide adenyltransferase, EC 2.5.1.17
   ATP + Cobinamide + H+ ⇌ Adenosyl cobinamide + triphosphate(5-)  (cytoplasm)

2. Adenosyl cobinamide kinase, EC 2.7.1.156
   Adenosyl cobinamide + ATP → Adenosyl cobinamide phosphate + ADP + H+  (cytoplasm)

3. Adenosyl cobinamide phosphate guanyltransferase, EC 2.7.1.156
   Adenosyl cobinamide phosphate + GTP + H+ → Adenosine-GDP-cobinamide + Diphosphate  (cytoplasm)

4. Adenosylcobalamin 5-phosphate synthase, EC 3.1.3.73
   Adenosine-GDP-cobinamide + N1-(alpha-D-ribosyl)-5,6-dimethylbenzimidazole → Adenosylcobalamin + GMP + H+  (cytoplasm)

5. alpha-ribazole 5-phosphate phosphatase, EC 3.1.3.-
   N1-(5-Phospho-alpha-D-ribosyl)-5,6-dimethylbenzimidazole + H2O → phosphate + N1-(alpha-D-ribosyl)-5,6-dimethylbenzimidazole  (cytoplasm)

Subsystem: Vitamin B12 metabolism